Polypeptide chain elongation in Leifsonia tongyongensis

Class: Protein biosynthesis. Proteins placed by automatic annotation (unreviewed entries).

Other members. Genes: efp (G3T36_10470, A0A6L9XXZ0)
